Trehalose biosynthesis in Acetobacter lovaniensis

Class: Glycan biosynthesis. Proteins placed by automatic annotation (unreviewed entries).

Member: trehalose-phosphatase (EC 3.1.3.12). Genes: HNR55_001917 (A0A841QFT7)
  alpha,alpha-trehalose 6-phosphate + H2O = alpha,alpha-trehalose + phosphate [RHEA:23420]
